# Ribosome - Deefgea piscis
KEGG pathway dee03010
Organism: Deefgea piscis (Prokaryotes > Bacteria > Betaproteobacteria > Deefgea)
The steps and any description are KEGG's general ones. This genome's genes are matched to them by orthology.
Class: Genetic Information Processing > Translation

Genes:
- HQN60_00470: 16S ribosomal RNA [K01977]
- HQN60_02345: 16S ribosomal RNA [K01977]
- HQN60_03655: 16S ribosomal RNA [K01977]
- HQN60_05900: 16S ribosomal RNA [K01977]
- HQN60_05945: 16S ribosomal RNA [K01977]
- HQN60_06285: 16S ribosomal RNA [K01977]
- HQN60_07755: 16S ribosomal RNA [K01977]
- HQN60_08225: 16S ribosomal RNA [K01977]
- HQN60_00455: 23S ribosomal RNA [K01980]
- HQN60_02330: 23S ribosomal RNA [K01980]
- HQN60_03640: 23S ribosomal RNA [K01980]
- HQN60_05915: 23S ribosomal RNA [K01980]
- HQN60_05960: 23S ribosomal RNA [K01980]
- HQN60_06300: 23S ribosomal RNA [K01980]
- HQN60_07770: 23S ribosomal RNA [K01980]
- HQN60_08240: 23S ribosomal RNA [K01980]
- rrf (HQN60_00450): 5S ribosomal RNA [K01985]
- rrf (HQN60_02325): 5S ribosomal RNA [K01985]
- rrf (HQN60_03635): 5S ribosomal RNA [K01985]
- rrf (HQN60_05920): 5S ribosomal RNA [K01985]
- rrf (HQN60_05965): 5S ribosomal RNA [K01985]
- rrf (HQN60_06305): 5S ribosomal RNA [K01985]
- rrf (HQN60_07775): 5S ribosomal RNA [K01985]
- rrf (HQN60_08245): 5S ribosomal RNA [K01985]
- rpsA (HQN60_13440): 30S ribosomal protein S1 [K02945]
- rpsB (HQN60_14610): 30S ribosomal protein S2 [K02967]
- rpsC (HQN60_03950): 30S ribosomal protein S3 [K02982]
- rpsD (HQN60_03860): 30S ribosomal protein S4 [K02986]
- rpsE (HQN60_03895): 30S ribosomal protein S5 [K02988]
- rpsF (HQN60_12190): 30S ribosomal protein S6 [K02990]
- rpsG (HQN60_04000): 30S ribosomal protein S7 [K02992]
- rpsH (HQN60_03910): 30S ribosomal protein S8 [K02994]
- rpsI (HQN60_03295): 30S ribosomal protein S9 [K02996]
- rpsJ (HQN60_03985): 30S ribosomal protein S10 [K02946]
- rpsK (HQN60_03865): 30S ribosomal protein S11 [K02948]
- rpsL (HQN60_04005): 30S ribosomal protein S12 [K02950]
- rpsM (HQN60_03870): 30S ribosomal protein S13 [K02952]
- rpsN (HQN60_03915): 30S ribosomal protein S14 [K02954]
- rpsO (HQN60_12150): 30S ribosomal protein S15 [K02956]
- rpsP (HQN60_03790): 30S ribosomal protein S16 [K02959]
- rpsQ (HQN60_03935): 30S ribosomal protein S17 [K02961]
- HQN60_12180: 30S ribosomal protein S18 [K02963]
- rpsS (HQN60_03960): 30S ribosomal protein S19 [K02965]
- rpsT (HQN60_03210): 30S ribosomal protein S20 [K02968]
- HQN60_02390: 30S ribosomal protein S21 [K02970]
- rplA (HQN60_04030): 50S ribosomal protein L1 [K02863]
- rplB (HQN60_03965): 50S ribosomal protein L2 [K02886]
- rplC (HQN60_03980): 50S ribosomal protein L3 [K02906]
- rplD (HQN60_03975): 50S ribosomal protein L4 [K02926]
- rplE (HQN60_03920): 50S ribosomal protein L5 [K02931]
- rplF (HQN60_03905): 50S ribosomal protein L6 [K02933]
- HQN60_12175: 50S ribosomal protein L9 [K02939]
- rplJ (HQN60_04025): 50S ribosomal protein L10 [K02864]
- rplK (HQN60_04035): 50S ribosomal protein L11 [K02867]
- rplL (HQN60_04020): 50S ribosomal protein L7/L12 [K02935]
- rplM (HQN60_03300): 50S ribosomal protein L13 [K02871]
- rplN (HQN60_03930): 50S ribosomal protein L14 [K02874]
- rplO (HQN60_03885): 50S ribosomal protein L15 [K02876]
- rplP (HQN60_03945): 50S ribosomal protein L16 [K02878]
- rplQ (HQN60_03850): 50S ribosomal protein L17 [K02879]
- rplR (HQN60_03900): 50S ribosomal protein L18 [K02881]
- rplS (HQN60_03775): 50S ribosomal protein L19 [K02884]
- rplT (HQN60_11505): 50S ribosomal protein L20 [K02887]
- rplU (HQN60_08185): 50S ribosomal protein L21 [K02888]
- HQN60_11730: hypothetical protein [K02888]
- rplV (HQN60_03955): 50S ribosomal protein L22 [K02890]
- rplW (HQN60_03970): 50S ribosomal protein L23 [K02892]
- rplX (HQN60_03925): 50S ribosomal protein L24 [K02895]
- HQN60_06680: 50S ribosomal protein L25/general stress protein Ctc [K02897]
- rpmA (HQN60_08190): 50S ribosomal protein L27 [K02899]
- rpmB (HQN60_02865): 50S ribosomal protein L28 [K02902]
- rpmC (HQN60_03940): 50S ribosomal protein L29 [K02904]
- rpmD (HQN60_03890): 50S ribosomal protein L30 [K02907]
- rpmE (HQN60_09975): 50S ribosomal protein L31 [K02909]
- rpmF (HQN60_03135): 50S ribosomal protein L32 [K02911]
- rpmG (HQN60_02870): 50S ribosomal protein L33 [K02913]
- rpmH (HQN60_07315): 50S ribosomal protein L34 [K02914]
- rpmI (HQN60_11500): 50S ribosomal protein L35 [K02916]
- rpmJ (HQN60_03875): 50S ribosomal protein L36 [K02919]
